Organism: Triticum aestivum
Source: MapMan bin assignment (PLAZA 5.0)

Genes assigned to this bin (39):
- LOC123114341 (parkeol synthase-like)
- LOC123083670 (achilleol B synthase-like)
- LOC123136222 (achilleol B synthase)
- TraesCS2B03G1035400
- LOC123159283 (achilleol B synthase)
- LOC123088646 (cycloartenol Synthase)
- LOC123043239 (achilleol B synthase)
- TraesCS7D03G0392000
- LOC123143716 (cycloartenol synthase)
- LOC123166066 (achilleol B synthase)
- LOC123089815 (achilleol B synthase-like)
- LOC123106228 (cycloartenol synthase-like)
- LOC123154012 (lupeol synthase)
- LOC123049697 (cycloartenol synthase-like)
- LOC123142911 (achilleol B synthase)
- LOC123124067 (cycloartenol synthase-like)
- LOC123136214 (cycloartenol synthase)
- LOC123132185 (cycloartenol synthase)
- LOC123110061 (cycloartenol synthase-like)
- LOC123143717 (cycloartenol synthase)
- LOC123141178 (achilleol B synthase)
- LOC123164098 (lupeol synthase)
- TraesCSU03G0282400
- LOC123095544 (achilleol B synthase)
- LOC123101940 (cycloartenol synthase)
- LOC123143724 (cycloartenol synthase)
- LOC123150783 (achilleol B synthase)
- LOC123083663 (achilleol B synthase)
- LOC123084663 (achilleol B synthase)
- LOC123089814 (achilleol B synthase-like)
- LOC123041723 (cycloartenol synthase-like)
- LOC123130344 (cycloartenol synthase-like)
- TraesCS6D03G0215800
- LOC123132183 (cycloartenol synthase-like)
- LOC123124069 (cycloartenol synthase-like)
- LOC123132191 (achilleol B synthase)
- LOC123154489 (achilleol B synthase)
- LOC123136217 (cycloartenol synthase)
- LOC123088665 (achilleol B synthase)

MapMan bin: Secondary metabolism > terpenoids > terpene biosynthesis > triterpenoid synthase
Identifier: 9.1.4.3
Parent bin: Secondary metabolism > terpenoids > terpene biosynthesis
